# Chromatin organisation > nucleosome remodeling > ISWI chromatin remodeling complexes > ISWI-CRA complex > component RINGLET/RLT

Organism: Lactuca sativa
Source: MapMan bin assignment (PLAZA 5.0)

Genes assigned to this bin (2):
- Lsat_1_v5_gn_7_22781
- Lsat_1_v5_gn_8_133600

Identifier: 12.4.2.3.1
Parent bin: Chromatin organisation > nucleosome remodeling > ISWI chromatin remodeling complexes > ISWI-CRA complex
